Arginine biosynthesis in Lactiplantibacillus plantarum ZJ316

Genome GCF_000338115.2 (Bacilli); 11 of 12 orthologous groups present.

- ArgJ, Glutamate N-acetyltransferase (ornithine transacetylase) (COG1364; EC 2.3.1.1;EC 2.3.1.35): ZJ316_RS03215 (WP_011101044.1, 402 aa)
  L-glutamate + acetyl-CoA = N-acetyl-L-glutamate + CoA + H(+); N(2)-acetyl-L-ornithine + L-glutamate = N-acetyl-L-glutamate + L-ornithine
- ArgB, N-acetylglutamate kinase (COG0548; EC 2.7.2.8): ZJ316_RS03220 (WP_003642071.1, 248 aa)
  N-acetyl-L-glutamate + ATP = N-acetyl-L-glutamyl 5-phosphate + ADP
- ArgC, N-acetyl-gamma-glutamylphosphate reductase (COG0002; EC 1.2.1.38): ZJ316_RS03210 (WP_015379826.1, 341 aa)
  N-acetyl-L-glutamate 5-semialdehyde + phosphate + NADP(+) = N-acetyl-L-glutamyl 5-phosphate + NADPH + H(+)
- ArgD, Acetylornithine aminotransferase (COG0160; EC 2.6.1.11): ZJ316_RS08260 (WP_003644352.1, 449 aa)
  N(2)-acetyl-L-ornithine + 2-oxoglutarate = N-acetyl-L-glutamate 5-semialdehyde + L-glutamate
- ArgD, Acetylornithine aminotransferase (COG4992; EC 2.6.1.11;EC 2.6.1.17): ZJ316_RS03225 (WP_015379828.1, 389 aa)
  N(2)-acetyl-L-ornithine + 2-oxoglutarate = N-acetyl-L-glutamate 5-semialdehyde + L-glutamate; N-succinyl-(2S,6S)-2,6-diaminopimelate + 2-oxoglutarate = (S)-2-succinylamino-6-oxoheptanedioate + L-glutamate
- ArgE, Acetylornithine deacetylase (COG0624; EC 3.5.1.16): ZJ316_RS06480 (WP_043992716.1, 467 aa), ZJ316_RS09080 (WP_015380406.1, 381 aa), ZJ316_RS13120 (WP_003644828.1, 420 aa)
  N(2)-acetyl-L-ornithine + H2O = L-ornithine + acetate
- CarA, Carbamoylphosphate synthase small subunit (COG0505; EC 6.3.5.5): ZJ316_RS03205 (WP_015379825.1, 355 aa), ZJ316_RS08515 (WP_011101548.1, 360 aa), ZJ316_RS12475 (WP_011101887.1, 364 aa)
  hydrogencarbonate + L-glutamine + 2 ATP + H2O = carbamoyl phosphate + L-glutamate + 2 ADP + phosphate + 2 H(+)
- CarB, Carbamoylphosphate synthase large subunit (COG0458; EC 6.3.5.5): ZJ316_RS03200 (WP_015379824.1, 1020 aa), ZJ316_RS08520 (WP_003640512.1, 853 aa), ZJ316_RS12470 (WP_003642608.1, 1058 aa)
  hydrogencarbonate + L-glutamine + 2 ATP + H2O = carbamoyl phosphate + L-glutamate + 2 ADP + phosphate + 2 H(+)
- ArgF, Ornithine carbamoyltransferase (COG0078; EC 2.1.3.3): ZJ316_RS03230 (WP_015379829.1, 340 aa)
  carbamoyl phosphate + L-ornithine = L-citrulline + phosphate + H(+)
- ArgG, Argininosuccinate synthase (COG0137; EC 6.3.4.5): ZJ316_RS04020 (WP_003641033.1, 411 aa)
  L-citrulline + L-aspartate + ATP = 2-(N(omega)-L-arginino)succinate + AMP + diphosphate + H(+)
- ArgH, Argininosuccinate lyase (COG0165; EC 4.3.2.1): ZJ316_RS04025 (WP_015379893.1, 467 aa)
  2-(N(omega)-L-arginino)succinate = fumarate + L-arginine
Not found in this genome: ArgA (COG1246)
